Transferases: transferring nitrogenous groups (EC 2.6) in the metabolic network rhea_MYCBO of Mycobacterium bovis (strain ATCC BAA-935 / AF2122/97)

- phosphoserine transaminase: 2-oxoglutarate + 4-(phosphooxy)-L-threonine <=> (R)-3-hydroxy-2-oxo-4-phosphooxybutanoate + L-glutamate [generic compartment 1]. Genes: BQ2027_MB0908C. EC 2.6.1.52
- (S)-3-amino-2-methylpropionate transaminase: (S)-3-amino-2-methylpropanoate + 2-oxoglutarate <=> 2-methyl-3-oxopropanoate + L-glutamate [generic compartment 1]. Genes: BQ2027_MB2620. EC 2.6.1.22
- aromatic-amino-acid transaminase: 2-oxoglutarate + an aromatic L-alpha-amino acid <=> a 2-oxo acid + L-glutamate [generic compartment 1]. Genes: BQ2027_MB3800. EC 2.6.1.57
- glutamine--fructose-6-phosphate transaminase (isomerizing): beta-D-fructose 6-phosphate + L-glutamine <=> alpha-D-glucosamine 6-phosphate + L-glutamate [generic compartment 1]. Genes: BQ2027_MB3466C. EC 2.6.1.16
- L-lysine 6-transaminase: (S)-2-amino-6-oxohexanoate + L-glutamate <=> L-lysine + 2-oxoglutarate [generic compartment 1]. Genes: BQ2027_MB3318C. EC 2.6.1.36
- adenosylmethionine--8-amino-7-oxononanoate transaminase: (7R,8S)-7,8-diammoniononanoate + S-adenosyl-4-methylsulfanyl-2-oxobutanoate <=> S-adenosyl-L-methionine + (8S)-8-amino-7-oxononanoate [generic compartment 1]. Genes: BQ2027_MB1595. EC 2.6.1.62
- phosphoserine transaminase: O-phospho-L-serine + 2-oxoglutarate <=> 3-phosphooxypyruvate + L-glutamate [generic compartment 1]. Genes: BQ2027_MB0908C. EC 2.6.1.52
- 4-aminobutyrate--2-oxoglutarate transaminase: 2-oxoglutarate + 4-aminobutanoate <=> succinate semialdehyde + L-glutamate [generic compartment 1]. Genes: BQ2027_MB2620. EC 2.6.1.19
- acetylornithine transaminase: N-acetyl-L-glutamate 5-semialdehyde + L-glutamate <=> 2-oxoglutarate + N(2)-acetyl-L-ornithine [generic compartment 1]. Genes: BQ2027_MB1683. EC 2.6.1.11
- alanine transaminase: L-alanine + 2-oxoglutarate <=> pyruvate + L-glutamate [generic compartment 1]. Genes: BQ2027_MB0344C. EC 2.6.1.2
- histidinol-phosphate transaminase: 2-oxoglutarate + L-histidinol phosphate <=> 3-(imidazol-4-yl)-2-oxopropyl phosphate + L-glutamate [generic compartment 1]. Genes: BQ2027_MB1626 or HSPAT_MYCBO. EC 2.6.1.9
